EMBL GEMs Roseovarius mucosus SMR3: Polyprenyl Metabolism
Organism: Roseovarius mucosus SMR3
3 reactions and 2 genes.
The model file names no subsystems; reactions are grouped by the subsystem or pathway that their identifiers have in BiGG, VMH, KEGG or MetaCyc, so a group may be only a fragment of its pathway.

1. Decaprenyl synthase (DPPS), EC 2.5.1.91
   Farnesyl diphosphate + 7 Isopentenyl diphosphate => 7 Diphosphate + All trans Decaprenyl diphosphate  (cytosol)
   Genes: WP_081506612.1

2. Undecaprenyl-diphosphate synthase (UDPDPS)
   Isopentenyl diphosphate + All trans Decaprenyl diphosphate => Diphosphate + Undecaprenyl diphosphate  (cytosol)
   Genes: WP_081506612.1

3. 2C-methyl-D-erythritol 2,4 cyclodiphosphate dehydratase (MECDPDH)
   2-C-methyl-D-erythritol 2,4-cyclodiphosphate + H+ => 1-hydroxy-2-methyl-2-(E)-butenyl 4-diphosphate + H2O  (cytosol)
   Genes: WP_008282520.1

Genes: WP_081506612.1, WP_008282520.1